Pathway: Benzoate degradation - Nitrobacter vulgaris MLSD-S22
KEGG pathway nvb00362
Organism: Nitrobacter vulgaris MLSD-S22
Projected from a reference pathway through KEGG orthologs, so not all of it need apply to this organism.
Only part of this genome's gene assignments is listed here.
Class: Metabolism > Xenobiotics biodegradation and metabolism

Reactions
- 2-Oxo-2,3-dihydrofuran-5-acetate => 3-Oxoadipate. 2-Oxo-2,3-dihydrofuran-5-acetate + H2O <=> 3-Oxoadipate (R02991, EC 3.1.1.24). Catalysed by 3-oxoadipate enol-lactonase: pcaD (ACS5HD_16640).
